CTP biosynthesis via de novo pathway in Vreelandella sulfidaeris

Class: Pyrimidine metabolism. Proteins placed by automatic annotation (unreviewed entries).

Sub-pathway: UDP from UMP (UMPK route)
Step 1 of 1: UMP kinase (EC 2.7.4.22). Genes: pyrH (DQ400_03900, A0A365TRG2)
  UMP + ATP = UDP + ADP [RHEA:24400]

Sub-pathway: CTP from UDP
Step 2 of 2: CTP synthase (glutamine hydrolyzing) (EC 6.3.4.2). Genes: pyrG (DQ400_04865, A0A365TSC1)
  UTP + L-glutamine + ATP + H2O = CTP + L-glutamate + ADP + phosphate + 2 H(+) [RHEA:26426]
  L-glutamine + H2O = L-glutamate + NH4(+) [RHEA:15889]
  UTP + NH4(+) + ATP = CTP + ADP + phosphate + 2 H(+) [RHEA:16597]
